Starch and sucrose metabolism - Siminovitchia fortis
KEGG pathway sfor00500
Organism: Siminovitchia fortis (Prokaryotes > Bacteria > Bacilli > Siminovitchia)
The steps and any description are KEGG's general ones. This genome's genes are matched to them by orthology.
Class: Metabolism > Carbohydrate metabolism

[Reactions]
* D-Glucose 1-phosphate => UDP-glucose. UTP + D-Glucose 1-phosphate <=> Diphosphate + UDP-glucose (R00289, EC 2.7.7.9). Catalysed by UTP--glucose-1-phosphate uridylyltransferase: galU (QNH23_11250).
* alpha,alpha-Trehalose => alpha,alpha'-Trehalose 6-phosphate. alpha,alpha-Trehalose + Protein N(pi)-phospho-L-histidine <=> alpha,alpha'-Trehalose 6-phosphate + Protein histidine (R02780, EC 2.7.1.201). Catalysed by sugar PTS system EIIA component: QNH23_15220.
* Maltose => Maltose 6'-phosphate. Protein N(pi)-phospho-L-histidine + Maltose <=> Protein histidine + Maltose 6'-phosphate (R04111, EC 2.7.1.208). Catalysed by sugar PTS system EIIA component: QNH23_15220.
* D-Fructose => D-Fructose 6-phosphate. ATP + D-Fructose <=> ADP + D-Fructose 6-phosphate (R00760, EC 2.7.1.4). Catalysed by fructokinase: QNH23_00505.
* Sucrose => Sucrose 6-phosphate. Sucrose + Protein N(pi)-phospho-L-histidine <=> Sucrose 6-phosphate + Protein histidine (R00811, EC 2.7.1.211). Catalysed by sucrose PTS system EIIBCA or EIIBC component: QNH23_15270.

[Compounds on the reference map, across all species]
UDP-glucose; D-Glucose; D-Fructose 6-phosphate; Sucrose; D-Glucose 6-phosphate; D-Fructose; D-Glucose 1-phosphate; Cellobiose; Maltose; Isomaltose; Starch; Dextran; GDP-glucose; ADP-glucose; CDP-glucose; beta-D-Glucose 1-phosphate; alpha,alpha'-Trehalose 6-phosphate; Amylose; Dextrin; Cellulose; beta-D-Glucoside; 1,3-beta-D-Glucan; Cyclomaltodextrin; alpha,alpha-Trehalose; alpha-D-Glucose 1,6-bisphosphate; Levanbiose; Cellodextrin; Maltodextrin; Sucrose 6'-phosphate; Maltose 6'-phosphate; (2,1-beta-D-Fructosyl)n; 6-Phospho-beta-D-glucosyl-(1,4)-D-glucose; 3-Ketosucrose; Levan; 1-alpha-D-[(1->4)-alpha-D-Glucosyl](n-1)-alpha-D-glucopyranoside; Sucrose 6-phosphate; alpha-Maltose 1-phosphate

[Related pathways]
* Glycolysis / Gluconeogenesis; Mycolic acid biosynthesis; Amino sugar and nucleotide sugar metabolism
